EMBL GEMs Bartonella taylorii 8TBB: Reactions with no subsystem
Organism: Bartonella taylorii 8TBB
7 reactions and 6 genes.

1. NAD(P)H-flavin oxidoreductase, EC 1.5.1.39
   Reduced FMN + NADP+ → FMN + H+ + NADPH  (cytosol)
   Genes: WP_004858004.1

2. Glutaredoxin reductase, EC 1.8.4.2
   Glutaredoxin (oxidized) + 2 Reduced glutathione → Glutaredoxin (reduced) + Oxidized glutathione  (cytosol)
   Genes: WP_004859004.1 or WP_004860699.1

3. 2-hydroxyhepta-2,4-diene-1,7-dioate isomerase
   2-Hydroxyhepta-2-4-dienedioate ⇌ 2-Oxohept-3-ene-1,7-dioate  (cytosol)

4. IMP cyclohydrolase, EC 3.5.4.10
   5-Formamido-1-(5-phospho-D-ribosyl)imidazole-4-carboxamide → H2O + IMP  (cytosol)
   Genes: WP_004857942.1

5. Acetohydroxy acid isomeroreductase, EC 1.1.1.86
   (S)-2-Acetolactate + H+ + NADPH → (R)-2,3-Dihydroxy-3-methylbutanoate + NADP+  (cytosol)
   Genes: WP_004859368.1

6. Phosphoglycerate kinase
   3-Phospho-D-glyceroyl phosphate + ADP ⇌ 3-Phospho-D-glycerate + ATP  (cytosol)
   Genes: WP_040296850.1

7. Biomass reaction
   0.000215957 10-Formyltetrahydrofolate + 0.497466 L-Alanine + 0.000215957 S-Adenosyl-L-methionine + 0.286451 L-Arginine + 0.233442 L-Asparagine + 0.233442 L-Aspartate + 52.4155 ATP + 0.00504062 Calcium + 0.00504062 Chloride + 0.000557809 CoA + 9.68419e-05 Co2+ + 0.129292 CTP + 0.000686609 Cu2+ + 0.0886878 L-Cysteine + 0.0253397 DATP + 0.0261638 DCTP + 0.0261638 DGTP + 0.0253397 DTTP + 0.000215957 FAD + 0.00650293 Fe2+ + 0.00756142 Fe3+ + 0.254849 L-Glutamine + 0.254849 L-Glutamate + 0.59329 Glycine + 0.208303 GTP + 47.0666 H2O + 0.0917461 L-Histidine + 0.281354 L-Isoleucine + 0.189029 Potassium + 0.436303 L-Leucine + 0.332324 L-Lysine + 0.148832 L-Methionine + 0.00840103 Magnesium + 0.000215957 5,10-Methylenetetrahydrofolate + 0.000669178 Mn2+ + 9.68419e-05 Menaquinol 8 + 0.00177318 NAD+ + 0.000432883 NADP+ + 0.179414 L-Phenylalanine + 0.214074 L-Proline + 0.000215957 Pyridoxal 5'-phosphate + 0.000215957 Riboflavin + 0.208977 L-Serine + 0.004201 Sulfate + 0.000215957 5,6,7,8-Tetrahydrofolate + 0.000215957 Thiamine diphosphate + 0.245675 L-Threonine + 0.0550478 L-Tryptophan + 0.133541 L-Tyrosine + 0.0968419 Undecaprenyl-diphospho-N-acetylmuramoyl-(N-acetylglucosamine)-L-ala-D-glu-meso-2,6-diaminopimeloyl-D-ala-D-ala + 0.139553 UTP + 0.409798 L-Valine + 0.000330231 Zinc → 52.2462 ADP + 52.2462 H+ + 52.242 Phosphate + 0.749462 Diphosphate  (cytosol)

Genes: WP_004858004.1, WP_004859004.1, WP_004860699.1, WP_004857942.1, WP_004859368.1, WP_040296850.1